Pathway: Propanoate metabolism - Mucilaginibacter ginsenosidivorans
KEGG pathway mgin00640
Organism: Mucilaginibacter ginsenosidivorans (Prokaryotes > Bacteria > Bacteroidota > Mucilaginibacter)
Genes are placed on KEGG's reference pathway by orthology. The organism may not use every step.
Class: Metabolism > Carbohydrate metabolism

Propanoyl-CoA metabolism, propanoyl-CoA => succinyl-CoA (module M00741, partly present)
1. Propanoyl-CoA => (S)-Methylmalonyl-CoA. ATP + Propanoyl-CoA + HCO3- <=> ADP + Orthophosphate + (S)-Methylmalonyl-CoA (R01859, EC 6.4.1.3). Catalysed by propionyl-CoA carboxylase beta subunit: FRZ54_22960.
2. (S)-Methylmalonyl-CoA <=> (R)-Methylmalonyl-CoA. (R)-Methylmalonyl-CoA <=> (S)-Methylmalonyl-CoA (R02765, EC 5.1.99.1). Catalysed by methylmalonyl-CoA/ethylmalonyl-CoA epimerase: mce (FRZ54_15025).
3. (R)-Methylmalonyl-CoA <=> Succinyl-CoA (R00833, EC 5.4.99.2). Catalysed by methylmalonyl-CoA mutase, N-terminal domain: FRZ54_09140; methylmalonyl-CoA mutase, C-terminal domain: FRZ54_02115.

Further reactions
* Propanoyl-CoA <=> Propionyladenylate. Propionyladenylate + CoA <=> AMP + Propanoyl-CoA (R00926, EC 6.2.1.1). Catalysed by acetyl-CoA synthetase: acs (FRZ54_09945).
* Propionyladenylate <=> Propanoate. ATP + Propanoate <=> Diphosphate + Propionyladenylate (R01354, EC 6.2.1.1). Catalysed by acetyl-CoA synthetase: acs.
* Propanoyl phosphate <=> Propanoyl-CoA. Propanoyl-CoA + Orthophosphate <=> Propanoyl phosphate + CoA (R00921, EC 2.3.1.8). Catalysed by phosphate acetyltransferase: FRZ54_19755.
* Thiamin diphosphate + 2-Oxobutanoate => 2-(alpha-Hydroxypropyl)thiamine diphosphate. 2-Oxobutanoate + Thiamin diphosphate <=> 2-(alpha-Hydroxypropyl)thiamine diphosphate + CO2 (R10996, EC 1.2.4.4). Catalysed by 2-oxoisovalerate dehydrogenase E1 component: FRZ54_01765.
* 2-(alpha-Hydroxypropyl)thiamine diphosphate + Enzyme N6-(lipoyl)lysine <=> Enzyme N6-(S-propyldihydrolipoyl)lysine + Thiamin diphosphate (R10997, EC 1.2.4.4). Catalysed by 2-oxoisovalerate dehydrogenase E1 component: FRZ54_01765.
* Enzyme N6-(dihydrolipoyl)lysine => Enzyme N6-(lipoyl)lysine. Enzyme N6-(dihydrolipoyl)lysine + NAD+ <=> Enzyme N6-(lipoyl)lysine + NADH + H+ (R07618, EC 1.8.1.4). Catalysed by dihydrolipoyl dehydrogenase: lpdA (FRZ54_15130), lpdA (FRZ54_23690).
* Propanoate <=> Propanoyl phosphate. ATP + Propanoate <=> ADP + Propanoyl phosphate (R01353, EC 2.7.2.1). Catalysed by acetate kinase: FRZ54_19750.
* Acetyl-CoA => Malonyl-CoA. ATP + Acetyl-CoA + HCO3- <=> ADP + Orthophosphate + Malonyl-CoA (R00742, EC 6.4.1.2). Catalysed by acetyl-CoA carboxylase, biotin carboxylase subunit: accC (FRZ54_01735), accC (FRZ54_15675); acetyl-CoA carboxylase carboxyl transferase subunit alpha: FRZ54_23415; acetyl-CoA carboxylase carboxyl transferase subunit beta: FRZ54_20650; acetyl-CoA carboxylase biotin carboxyl carrier protein: accB (FRZ54_01730).
* Succinate <=> Succinyl-CoA. ATP + Succinate + CoA <=> ADP + Orthophosphate + Succinyl-CoA (R00405, EC 6.2.1.5). Catalysed by succinyl-CoA synthetase alpha subunit: sucD (FRZ54_22905); succinyl-CoA synthetase beta subunit: sucC (FRZ54_15075).
